Organism: Bifidobacterium parmae. Proteins placed by automatic annotation (unreviewed entries).

Sub-pathway: S-adenosyl-L-methionine from L-methionine
Step 1 of 1: methionine adenosyltransferase (EC 2.5.1.6). Genes: metK (Uis4E_0866, A0A2N5J3Y1)
  L-methionine + ATP + H2O = S-adenosyl-L-methionine + phosphate + diphosphate [RHEA:21080]

Pathway: S-adenosyl-L-methionine biosynthesis (amino-acid biosynthesis) in Bifidobacterium parmae.
